Galactose metabolism in Thalassiosira oceanica

Class: Carbohydrate metabolism. Proteins placed by automatic annotation (unreviewed entries).

Member: UDP-glucose 4-epimerase (EC 5.1.3.2). Genes: THAOC_04460 (K0T8I6)
  UDP-alpha-D-glucose = UDP-alpha-D-galactose [RHEA:22168]
